Organism: Lactiplantibacillus xiangfangensis. Proteins placed by automatic annotation (unreviewed entries).

Sub-pathway: AMP from ADP
Step 1 of 1: adenylate kinase (EC 2.7.4.3). Genes: adk (IV64_GL002355, A0A0R2MDL9)
  AMP + ATP = 2 ADP [RHEA:12973]

Sub-pathway: AMP from adenine
Step 1 of 1: adenine phosphoribosyltransferase (EC 2.4.2.7). Genes: apt (IV64_GL000830, A0A0R2M3R7)
  AMP + diphosphate = 5-phospho-alpha-D-ribose 1-diphosphate + adenine [RHEA:16609]

Pathway: AMP biosynthesis via salvage pathway (purine metabolism) in Lactiplantibacillus xiangfangensis.
